A pathway in Sus scrofa.

Steps of the pathway:
- GCKR inhibits GCK (MYL7) (PMID 22281838)
- GCKR leads to Familial hypertriglyceridemia (PMID 26561703, 20657596)
- GCK (MYL7) leads to Malonyl-CoA (PMID 22281838)
- Malonyl-CoA is converted to Fatty acid (catalysed by FAS; PMID 21811631)
- Fatty acid is converted to Acyl-CoA (catalysed by ACSS1; PMID 21811631)
- Acyl-CoA is converted to Triglyceride (catalysed by DGAT2; PMID 21811631)
- Triglyceride leads to PDIA2:MTTP complex (dashed line; PMID 32557261)
- PDIA2:MTTP complex leads to Triglyceride (dashed line; PMID 32557261)
- Triglyceride stimulates VLDL (PMID 22281838)
- VLDL is converted to IDL (catalysed by GPIHBP1:LPL complex (itself stimulated by APOC2 (itself catalysed by APOA5)); PMID 26247089, 29100061)
- VLDL is converted to HDL (catalysed by CETP; PMID 26247089, 23055695, 24426196)
- IDL leads to LRP1 (dashed line; transport; PMID 31676439)
- IDL is converted to LDL (catalysed by LIPC; PMID 26247089, 24426196)
- IDL is converted to HDL (catalysed by CETP; PMID 26247089, 23055695, 24426196)
- LRP1 leads to (Cholesterol, Triglyceride, Phospholipid) (dashed line; transport; PMID 22461740)
- LDL leads to LDLR (dashed line; transport; PMID 31676439, 22461740)
- LDLR leads to (Cholesterol, Triglyceride, Phospholipid) (dashed line; transport; PMID 22461740)
- HDL is converted to VLDL (catalysed by CETP; PMID 26247089, 23055695)
- HDL is converted to IDL (catalysed by CETP; PMID 26247089, 23055695, 24426196)
- LMF1 stimulates LPL (catalysed by SEL1L; PMID 29100061)
- LPL binds GPIHBP1 (dashed line; PMID 29100061)
- GPIHBP1 is converted to GPIHBP1:LPL complex (PMID 29100061)
- Familial hyperlipidemia leads to Type IV
- Type IV leads to Familial hypertriglyceridemia
- APOA5 leads to Familial hypertriglyceridemia (PMID 26561703, 20657596)
- Cholesterol is converted to HDL (catalysed by LCAT; PMID 28766509)
- Lipoprotein is converted to HDL (catalysed by APOA2:APOA4:APOA1:PLTP complex; PMID 30249788, 30333156, 28766509, 32120838, 31462513)

Gene products (21): DGAT2, MYL7, GCKR, FAS, SEL1L, APOA2, LRP1, APOA4, LIPC, APOA1, LCAT, LDLR, PLTP, LPL, LMF1, GPIHBP1, APOC2, APOA5, ACSS1, PDIA2, MTTP

Small molecules: Malonyl-CoA (CHEBI:15531), VLDL (CHEBI:39027), Cholesterol (CHEBI:16113), HDL (CHEBI:47775), LDL (CHEBI:47774), Lipoprotein (CHEBI:6495), IDL (CHEBI:132933), Fatty acid (CHEBI:35366), Acyl-CoA (CHEBI:15522), Triglyceride (CHEBI:17855), Phospholipid (CHEBI:16247)

This is the pathway: Familial hyperlipidemia type 4
Sus scrofa pathway, WikiPathways WP5111
This pathway was inferred from Homo sapiens pathway WP5111.gpml (WP5111_r141690) with a 84.0% conversion rate.
Classified as: disease pathway; hyperlipoproteinemia type IV; familial hyperlipidemia; hepatocyte

Familial hyperlipidemias are classified according to the Fredrickson classification. Type IV familial hyperlipidemia is also known as familial hypertriglyceridemia. Typ IV is mostly linked to in increased VLDL within the blood. This is from both an increased production as well as a decreased elimination of VLDL. 
The increased production is caused by mutations of GCKR. This gene inhibits glucokinase, which would lead to less triglycerides produced in the liver. These triglycerides would then increase the amount of VLDL in the blood. Mutations in GCKR would therefore lead to increased VLDL. 
A decreased elimination is caused by APOA5. APOA5 plays a role in the hydrolysis of VDLD by LPL. Mutations in this gene would therefore lead to a decrease of this hydrolysis.

Diagram labels: Liver; Legend; Gene/protein; Metabolite
Literature for components:
- CETP: PMID 24426196
References:
- Go GW et al. (2012) Low-density lipoprotein receptor (LDLR) family orchestrates cholesterol homeostasis. Yale J Biol Med. PMID 22461740
- Pillois X et al. (2012) Constitutive inhibition of plasma CETP by apolipoprotein C1 is blunted indyslipidemic patients with coronary artery disease. J Lipid Res. PMID 22474067
- Boughanem H et al. (2020) Association between theAPOA2rs3813627 Single Nucleotide Polymorphism and HDL and APOA1 Levels Through BMI. Biomedicines. PMID 32120838
- Lucero D et al. (2020) Interleukin 10 promotes macrophage uptake of HDL and LDL by stimulating fluid-phase endocytosis. Biochim Biophys Acta Mol Cell Biol Lipids. PMID 31676439
- Huang A et al. (2018) Sexually Dimorphic Regulation of EET Synthesis and Metabolism: Roles of Estrogen. Front Pharmacol. PMID 30420806
- Geller AS et al. (2018) Genetic and secondary causes of severe HDL deficiency and cardiovascular disease. J Lipid Res. PMID 30333156
- Chait A et al. (2000) Hypertriglyceridemia: Pathophysiology, Role of Genetics, Consequences, and Treatment . PMID 26561703
- Johansen CT et al. (2010) Excess of rare variants in genes identified by genome-wide association study of hypertriglyceridemia. Nat Genet. PMID 20657596
- Wolska A et al. (2017) Apolipoprotein C-II: New findings related to genetics, biochemistry, and role in triglyceride metabolism. Atherosclerosis. PMID 29100061
- Ayhan H et al. (2017) SCARB1Gene Polymorphisms and HDL Subfractions in Coronary Artery Disease. In Vivo. PMID 28882953
- Rhainds D et al. (2004) The role of scavenger receptor class B type I (SR-BI) in lipid trafficking. defining the rules for lipid traders. Int J Biochem Cell Biol. PMID 14592533
- Liu M et al. (2019) N-terminal mutation of apoA-I and interaction with ABCA1 reveal mechanisms of nascent HDL biogenesis. J Lipid Res. PMID 30249788
- Gaudet D et al. (2014) Targeting APOC3 in the familial chylomicronemia syndrome. N Engl J Med. PMID 25470695
- Stefanutti C (2020) Lomitapide-a Microsomal Triglyceride Transfer Protein Inhibitor for Homozygous Familial Hypercholesterolemia. Curr Atheroscler Rep. PMID 32557261
- Jeong YS et al. (2011) Integrated expression profiling and genome-wide analysis of ChREBP targets reveals the dual role for ChREBP in glucose-regulated gene expression. PLoS One. PMID 21811631
- Todur SP et al. (2013) Association of CETP and LIPC Gene Polymorphisms with HDL and LDL Sub-fraction Levels in a Group of Indian Subjects: A Cross-Sectional Study. Indian J Clin Biochem. PMID 24426196
- Feingold KR (2000) Introduction to Lipids and Lipoproteins . PMID 26247089
- Burnett JR et al. (1993) Familial Lipoprotein Lipase Deficiency . PMID 20301485
- Tosheska Trajkovska K et al. (2017) High-density lipoprotein metabolism and reverse cholesterol transport: strategies for raising HDL cholesterol. Anatol J Cardiol. PMID 28766509
- Obinata H et al. (2019) Identification of ApoA4 as a sphingosine 1-phosphate chaperone in ApoM- and albumin-deficient mice. J Lipid Res. PMID 31462513
- Goldberg AS et al. (2012) Cholesteryl ester transfer protein inhibitors for dyslipidemia: focus on dalcetrapib. Drug Des Devel Ther. PMID 23055695
- Valenti L et al. (2012) Unraveling the genetics of fatty liver in obese children: additive effect of P446L GCKR and I148M PNPLA3 polymorphisms. Hepatology. PMID 22281838